Minicystis-rosea (paromita98/RECONSTRUCTION-OF-GENOME-SCALE-METABOLIC-MODEL): benzoate biosynthesis II (CoA-independent, non-beta-oxidative)
Organism: Minicystis rosea
7 reactions and 10 genes.

reaction | equation | compartment | EC | gene rule | PMID
rxn00495_c0: L-phenylalanine ammonia-lyase (trans-cinnamate-forming) | L-Phenylalanine → NH3 + (E)-Cinnamate | cytosol | 4.3.1.23, 4.3.1.25 | - | -
rxn00957_c0: 4-hydroxybenzaldehyde:NAD+ oxidoreductase | H2O + NAD + p-Hydroxybenzaldehyde ⇌ 2 H+ + NADH + 4-Hydroxybenzoate | cytosol | 1.2.1.28 | NZ_CP016211_1_13020387_13018873 or NZ_CP016211_1_15517310_15515865 or NZ_CP016211_1_6107594_6108952 or NZ_CP016211_1_6728941_6727532 | -
rxn01032_c0: Benzaldehyde:NAD+ oxidoreductase | H2O + NAD + Benzaldehyde ⇌ 2 H+ + NADH + Benzoate | cytosol | 1.2.1.29 | NZ_CP016211_1_15517310_15515865 or NZ_CP016211_1_2927564_2926212 or NZ_CP016211_1_3965251_3966504 or NZ_CP016211_1_6107717_6108952 or NZ_CP016211_1_6728974_6727532 | -
rxn03601_c0: p-Methylbenzaldehyde:NADP+ oxidoreductase | H2O + NADP + p-Tolualdehyde ⇌ 2 H+ + NADPH + Toluate | cytosol | 1.2.1.7 | NZ_CP016211_1_15299171_15297720 or NZ_CP016211_1_15517310_15515865 or NZ_CP016211_1_2847143_2848453 or NZ_CP016211_1_3965251_3966504 or NZ_CP016211_1_6107594_6108952 | -
rxn03934_c0: rxn03934 | H2O + NADP + o-Tolualdehyde ⇌ 2 H+ + NADPH + o-Toluate | cytosol | 1.2.1.7 | NZ_CP016211_1_15299171_15297720 or NZ_CP016211_1_15517310_15515865 or NZ_CP016211_1_2847143_2848453 or NZ_CP016211_1_3965251_3966504 or NZ_CP016211_1_6107594_6108952 | -
rxn03935_c0: rxn03935 | H2O + NADP + m-Tolualdehyde ⇌ 2 H+ + NADPH + m-toluate | cytosol | 1.2.1.7 | NZ_CP016211_1_15299171_15297720 or NZ_CP016211_1_15517310_15515865 or NZ_CP016211_1_2847143_2848453 or NZ_CP016211_1_3965251_3966504 or NZ_CP016211_1_6107594_6108952 | -
rxn07482_c0: 3-hydroxybenzaldehyde:NAD+ oxidoreductase | H2O + NAD + 3-Hydroxybenzaldehyde ⇌ 2 H+ + NADH + 3-Hydroxybenzoate | cytosol | 1.2.1.28 | NZ_CP016211_1_13020387_13018873 or NZ_CP016211_1_15517310_15515865 or NZ_CP016211_1_6107594_6108952 or NZ_CP016211_1_6728941_6727532 | -